Selenocysteinyl-tRNA(Sec) biosynthesis in Mycolicibacterium alvei

Class: Aminoacyl-tRNA biosynthesis. Proteins placed by automatic annotation (unreviewed entries).

Sub-pathway: L-seryl-tRNA(Sec) from L-serine and tRNA(Sec)
Step 1 of 1: serine--tRNA ligase (EC 6.1.1.11). Genes: serS (MALV_38470, A0A6N4UZ76)
  tRNA(Ser) + L-serine + ATP = L-seryl-tRNA(Ser) + AMP + diphosphate + H(+) [RHEA:12292]
  tRNA(Sec) + L-serine + ATP = L-seryl-tRNA(Sec) + AMP + diphosphate + H(+) [RHEA:42580]
